A KEGG organism pathway
Organism: Azospira inquinata (Prokaryotes > Bacteria > Betaproteobacteria > Azospira)
Derived from the reference map by orthology, which does not show that the pathway is active here.
Only part of this genome's gene assignments is listed here.

## Reactions
  Phenylacetic acid => Phenylacetyl-CoA. ATP + Phenylacetic acid + CoA <=> AMP + Diphosphate + Phenylacetyl-CoA (R02539, EC 6.2.1.30). Catalysed by phenylacetate-CoA ligase: Azoinq_10325.
  5-Carboxy-2-pentenoyl-CoA => (3S)-3-Hydroxyadipyl-CoA. 5-Carboxy-2-pentenoyl-CoA + H2O <=> (3S)-3-Hydroxyadipyl-CoA (R06942, EC 4.2.1.17). Catalysed by enoyl-CoA hydratase: Azoinq_04450.
  (3S)-3-Hydroxyadipyl-CoA => 3-Oxoadipyl-CoA. (3S)-3-Hydroxyadipyl-CoA + NAD+ <=> 3-Oxoadipyl-CoA + NADH + H+ (R06941, EC 1.1.1.157). Catalysed by 3-hydroxybutyryl-CoA dehydrogenase: Azoinq_01390.
  Phenylpyruvate <=> L-Phenylalanine. L-Phenylalanine + 2-Oxoglutarate <=> Phenylpyruvate + L-Glutamate (R00694, EC 2.6.1.57, 2.6.1.9). Catalysed by histidinol-phosphate aminotransferase: Azoinq_03535, Azoinq_13255; aromatic-amino-acid transaminase: Azoinq_14475.
  D-Phenylalanine => Phenylpyruvate. D-Phenylalanine + H2O + Quinone <=> Phenylpyruvate + Ammonia + Hydroquinone (R01374, EC 1.4.5.1). Catalysed by D-amino-acid dehydrogenase: Azoinq_07895.
  D-Phenylalanine <=> Phenylpyruvate. D-Phenylalanine + 2-Oxoglutarate <=> Phenylpyruvate + D-Glutamate (R01582, EC 2.6.1.21). Catalysed by D-alanine transaminase: Azoinq_06350.

The pathway described above: Phenylalanine metabolism - Azospira inquinata
KEGG pathway aiq00360
Class: Metabolism > Amino acid metabolism
